Chlorella Ohadii GEM (fayazsoleymani/c_ohadii_GEM): NAD biosynthesis from 2-amino-3-carboxymuconate semialdehyde
Organism: Chlorella ohadii
3 reactions and 3 genes.

1. quinolinate phosphoribosyltransferase (decarboxylating);nicotinate-nucleotide pyrophosphorylase;quinolinate phosphoribosyl transferase (decarboxylating), EC 2.4.2.19
   5-phospho-alpha-D-ribose 1-diphosphate + quinolinate + 2 H+ => CO2 + beta-nicotinate D-ribonucleotide + diphosphate  (cytoplasm)
   Genes: KAI7843930.1

2. cytidine nucleosidase, EC 3.2.2.3
   cytidine + H2O => cytosine + D-Ribofuranose  (cytoplasm)
   Genes: KAI7845743.1

3. N-carbamoylputrescine amidohydrolase;N-carbamolyputrescine amidohydrolase, EC 3.5.1.53
   2 H+ + H2O + N-carbamoylputrescine => ammonium + CO2 + putrescine  (extracellular)
   Genes: KAI7845119.1